Organism: Chenopodium quinoa
Source: MapMan bin assignment (MapMan store resource 546)

Genes assigned to this bin (2):
- aur62025821-ra
- aur62029886-ra

MapMan bin: Cell division > DNA replication > organelle machinery > DNA primase and helicase (TWINKLE)
Identifier: 13.1.6.2
Parent bin: Cell division > DNA replication > organelle machinery
